Organism: Beta vulgaris
Source: MapMan bin assignment (PLAZA 5.0)

Genes assigned to this bin (1):
- EL10Ac1g00758

MapMan bin: Protein homeostasis > ubiquitin-proteasome system > ubiquitin-fold protein deconjugation > RUB deconjugation > COP9 signalosome complex > component CSN7
Identifier: 19.2.3.3.1.7
Parent bin: Protein homeostasis > ubiquitin-proteasome system > ubiquitin-fold protein deconjugation > RUB deconjugation > COP9 signalosome complex
